Organism: Gluconacetobacter aggeris. Proteins placed by automatic annotation (unreviewed entries).

Member: acyl phosphate:glycerol-3-phosphate acyltransferase (EC 2.3.1.275). Genes: plsY (HLH36_17835, A0A7W4IW70)
  an acyl phosphate + sn-glycerol 3-phosphate = a 1-acyl-sn-glycero-3-phosphate + phosphate [RHEA:34075]
Member: phosphate acyltransferase (EC 2.3.1.274). Genes: plsX (HLH36_07460, A0A7W4NVU9)
  a fatty acyl-[ACP] + phosphate = an acyl phosphate + holo-[ACP] [RHEA:42292]

Pathway: phospholipid metabolism (lipid metabolism) in Gluconacetobacter aggeris.
